Citrate cycle (TCA cycle) - Streptomyces secundicynarae
KEGG pathway ssec00020
Organism: Streptomyces secundicynarae (Prokaryotes > Bacteria > Actinomycetota > Streptomyces)
Genes are placed on KEGG's reference pathway by orthology. The organism may not use every step.
Only part of this genome's gene assignments is listed here.
Class: Metabolism > Carbohydrate metabolism

Reactions
* Enzyme N6-(dihydrolipoyl)lysine <=> Enzyme N6-(lipoyl)lysine. Enzyme N6-(dihydrolipoyl)lysine + NAD+ <=> Enzyme N6-(lipoyl)lysine + NADH + H+ (R07618, EC 1.8.1.4). Catalysed by dihydrolipoyl dehydrogenase: lpdA (ABZO29_10715), lpdA (ABZO29_32470).
* 2-Oxoglutarate <=> Succinyl-CoA. 2 Reduced ferredoxin + Succinyl-CoA + CO2 + 2 H+ <=> 2 Oxidized ferredoxin + 2-Oxoglutarate + CoA (R01197, EC 1.2.7.11, 1.2.7.3). Catalysed by 2-oxoglutarate/2-oxoacid ferredoxin oxidoreductase subunit beta: ABZO29_19095.
* Succinyl-CoA <=> Succinate. ATP + Succinate + CoA <=> ADP + Orthophosphate + Succinyl-CoA (R00405, EC 6.2.1.5). Catalysed by succinyl-CoA synthetase alpha subunit: sucD (ABZO29_18165); succinyl-CoA synthetase beta subunit: sucC (ABZO29_18170).
* Pyruvate <=> Acetyl-CoA. 2 Reduced ferredoxin + Acetyl-CoA + CO2 + 2 H+ <=> 2 Oxidized ferredoxin + Pyruvate + CoA (R01196, EC 1.2.7.11). Catalysed by 2-oxoglutarate/2-oxoacid ferredoxin oxidoreductase subunit beta: ABZO29_19095.
* Pyruvate + Thiamin diphosphate => 2-(alpha-Hydroxyethyl)thiamine diphosphate. Pyruvate + Thiamin diphosphate <=> 2-(alpha-Hydroxyethyl)thiamine diphosphate + CO2 (R00014, EC 1.2.4.1). Catalysed by pyruvate dehydrogenase E1 component subunit alpha: pdhA (ABZO29_43665); pyruvate dehydrogenase E1 component: aceE (ABZO29_30980), aceE (ABZO29_32450).
* 2-(alpha-Hydroxyethyl)thiamine diphosphate + Enzyme N6-(lipoyl)lysine <=> [Dihydrolipoyllysine-residue acetyltransferase] S-acetyldihydrolipoyllysine + Thiamin diphosphate (R03270, EC 1.2.4.1). Catalysed by pyruvate dehydrogenase E1 component subunit alpha: pdhA; pyruvate dehydrogenase E1 component: aceE.

Modules complete in this genome
* Citrate cycle, second carbon oxidation, 2-oxoglutarate => oxaloacetate (M00011)
* Gluconeogenesis, oxaloacetate => fructose-6P (M00003)
